N(7)-methylguanine-tRNA biosynthesis in Teredinibacter turnerae T7901

Class: tRNA modification. Proteins placed by automatic annotation (unreviewed entries).

Member: tRNA (guanine(46)-N(7))-methyltransferase (EC 2.1.1.33). Genes: trmB (TERTU_0253, C5BLN0)
  guanosine(46) in tRNA + S-adenosyl-L-methionine = N(7)-methylguanosine(46) in tRNA + S-adenosyl-L-homocysteine [RHEA:42708]
